AGORA2 Tessaracoccus massiliensis SIT6: Peptide metabolism
Organism: Tessaracoccus massiliensis SIT6
18 reactions and 5 genes.

1. Hydrolysis of L-alanyl-L-aspartate, EC 3.4.11.23
   L-alanyl-L-aspartate + H2O <=> L-alanine + L-aspartate  (cytosol)
   Genes: (BN1186_RS14570 or BN1186_RS14760) or BN1186_RS14445 or (BN1186_RS02370 or BN1186_RS01175)
   MetaNetX MNXR63966

2. Hydrolysis of L-alanyl-L-glutamine, EC 3.4.11.23
   L-alanyl-L-glutamine + H2O <=> L-alanine + L-glutamine  (cytosol)
   Genes: (BN1186_RS14570 or BN1186_RS14760) or BN1186_RS14445 or (BN1186_RS01175 or BN1186_RS02370)
   MetaNetX MNXR63967

3. Hydrolysis of L-alanyl-L-glutamate, EC 3.4.11.23
   L-alanyl-L-glutamate + H2O <=> L-alanine + L-glutamate  (cytosol)
   Genes: (BN1186_RS14570 or BN1186_RS14760) or BN1186_RS14445 or (BN1186_RS02370 or BN1186_RS01175)
   MetaNetX MNXR46338

4. Hydrolysis of L-alanylglycine, EC 3.4.11.23
   L-alanylglycine + H2O <=> L-alanine + Glycine  (cytosol)
   Genes: (BN1186_RS14760 or BN1186_RS14570) or BN1186_RS14445 or (BN1186_RS01175 or BN1186_RS02370)
   MetaNetX MNXR63968

5. Hydrolysis of L-alanyl-L-histidine, EC 3.4.11.23
   L-alanyl-L-histidine + H2O <=> L-alanine + L-histidine  (cytosol)
   Genes: (BN1186_RS14570 or BN1186_RS14760) or BN1186_RS14445 or (BN1186_RS02370 or BN1186_RS01175)
   MetaNetX MNXR63969

6. Hydrolysis of L-alanyl-L-leucine, EC 3.4.11.23
   L-alanyl-L-leucine + H2O <=> L-alanine + L-leucine  (cytosol)
   Genes: (BN1186_RS14760 or BN1186_RS14570) or BN1186_RS14445 or (BN1186_RS02370 or BN1186_RS01175)
   MetaNetX MNXR14387

7. Hydrolysis of L-alanyl-L-threonine, EC 3.4.11.23
   L-alanyl-L-threonine + H2O <=> L-alanine + L-threonine  (cytosol)
   Genes: (BN1186_RS14760 or BN1186_RS14570) or BN1186_RS14445 or (BN1186_RS01175 or BN1186_RS02370)
   MetaNetX MNXR80879

8. Hydrolysis of L-methionyl-L-alanine, EC 3.4.11.23
   H2O + L-methionyl-L-alanine <=> L-alanine + L-methionine  (cytosol)
   Genes: (BN1186_RS14760 or BN1186_RS14570) or BN1186_RS14445 or (BN1186_RS01175 or BN1186_RS02370)
   MetaNetX MNXR80876

9. Hydrolysis of Glycyl-L-methionine, EC 3.4.11.23
   Glycyl-L-methionine + H2O <=> Glycine + L-methionine  (cytosol)
   Genes: (BN1186_RS14760 or BN1186_RS14570) or BN1186_RS14445 or (BN1186_RS02370 or BN1186_RS01175)
   MetaNetX MNXR63965

10. Hydrolysis of Glycyl-L-asparagine, EC 3.4.11.23
   Glycyl-L-asparagine + H2O <=> L-asparagine + Glycine  (cytosol)
   Genes: (BN1186_RS14570 or BN1186_RS14760) or BN1186_RS14445 or (BN1186_RS02370 or BN1186_RS01175)
   MetaNetX MNXR63971

11. Hydrolysis of Glycyl-L-aspartate, EC 3.4.11.23
   Glycyl-L-aspartate + H2O <=> L-aspartate + Glycine  (cytosol)
   Genes: (BN1186_RS14570 or BN1186_RS14760) or BN1186_RS14445 or (BN1186_RS01175 or BN1186_RS02370)
   MetaNetX MNXR63975

12. Hydrolysis of Glycyl-L-glutamine, EC 3.4.11.23
   Glycyl-L-glutamine + H2O <=> L-glutamine + Glycine  (cytosol)
   Genes: (BN1186_RS14570 or BN1186_RS14760) or BN1186_RS14445 or (BN1186_RS02370 or BN1186_RS01175)
   MetaNetX MNXR63972

13. Hydrolysis of Glycyl-L-glutamate, EC 3.4.11.23
   Glycyl-L-glutamate + H2O <=> L-glutamate + Glycine  (cytosol)
   Genes: (BN1186_RS14760 or BN1186_RS14570) or BN1186_RS14445 or (BN1186_RS02370 or BN1186_RS01175)
   MetaNetX MNXR63973

14. Hydrolysis of Glycylleucine, EC 3.4.11.2
   Glycylleucine + H2O <=> Glycine + L-leucine  (cytosol)
   Genes: (BN1186_RS14570 or BN1186_RS14760) or BN1186_RS14445 or (BN1186_RS01175 or BN1186_RS02370)
   MetaNetX MNXR100349

15. Hydrolysis of Glycylphenylalanine, EC 3.4.11.2
   Glycylphenylalanine + H2O <=> Glycine + L-phenylalanine  (cytosol)
   Genes: (BN1186_RS14760 or BN1186_RS14570) or BN1186_RS14445 or (BN1186_RS01175 or BN1186_RS02370)
   MetaNetX MNXR100357

16. Hydrolysis of Prolylglycine, EC 3.4.13.18
   Glycylproline + H2O <=> Glycine + L-proline  (cytosol)
   Genes: (BN1186_RS14570 or BN1186_RS14760) or BN1186_RS14445 or (BN1186_RS01175 or BN1186_RS02370)
   MetaNetX MNXR100360

17. Hydrolysis of Glycyl-L-tyrosine, EC 3.4.11.23
   Glycyl-L-tyrosine + H2O <=> Glycine + L-tyrosine  (cytosol)
   Genes: (BN1186_RS14760 or BN1186_RS14570) or BN1186_RS14445 or (BN1186_RS02370 or BN1186_RS01175)
   MetaNetX MNXR29607

18. Gly-Cys aminopeptidase
   Gly-Cys + H2O => L-cysteine + Glycine  (cytosol)
   Genes: (BN1186_RS14570 or BN1186_RS14760) or BN1186_RS14445 or (BN1186_RS01175 or BN1186_RS02370)
   MetaNetX MNXR29604

Genes: BN1186_RS14570, BN1186_RS14760, BN1186_RS14445, BN1186_RS02370, BN1186_RS01175